A KEGG organism pathway
Organism: Eubacterium limosum (Prokaryotes > Bacteria > Clostridia > Eubacterium)
The steps and any description are KEGG's general ones. This genome's genes are matched to them by orthology.

Reaction sequence 1 (genes listed for only part of it):
(1) CO2 + D-Ribulose 1,5-bisphosphate => 3-Phospho-D-glycerate. Reaction R00024. No gene is listed for this step.
(2) 3-Phospho-D-glycerate => 3-Phospho-D-glyceroyl phosphate. ATP + 3-Phospho-D-glycerate <=> ADP + 3-Phospho-D-glyceroyl phosphate (R01512, EC 2.7.2.3). Catalysed by phosphoglycerate kinase: B2M23_00540.
(3) 3-Phospho-D-glyceroyl phosphate => D-Glyceraldehyde 3-phosphate. D-Glyceraldehyde 3-phosphate + Orthophosphate + NAD+ <=> 3-Phospho-D-glyceroyl phosphate + NADH + H+ (R01061, EC 1.2.1.12). Catalysed by glyceraldehyde 3-phosphate dehydrogenase (phosphorylating): B2M23_00545.
(4) D-Glyceraldehyde 3-phosphate <=> Glycerone phosphate (R01015, EC 5.3.1.1). Catalysed by triosephosphate isomerase (TIM): B2M23_00535, B2M23_02790, B2M23_19005.
(5) D-Glyceraldehyde 3-phosphate + Glycerone phosphate => D-Fructose 1,6-bisphosphate. D-Fructose 1,6-bisphosphate <=> Glycerone phosphate + D-Glyceraldehyde 3-phosphate (R01068, EC 4.1.2.13). Catalysed by fructose-bisphosphate aldolase, class I: B2M23_09055; fructose-bisphosphate aldolase, class II: B2M23_06955, B2M23_09815, B2M23_11525, B2M23_20640.
(6) D-Fructose 1,6-bisphosphate => D-Fructose 6-phosphate. D-Fructose 1,6-bisphosphate + H2O <=> D-Fructose 6-phosphate + Orthophosphate (R00762, EC 3.1.3.11). Catalysed by fructose-1,6-bisphosphatase III: B2M23_02135.
(7) D-Fructose 6-phosphate + D-Glyceraldehyde 3-phosphate <=> D-Erythrose 4-phosphate + D-Xylulose 5-phosphate (R01067, EC 2.2.1.1). Catalysed by transketolase: B2M23_06030, B2M23_06035, B2M23_06940, B2M23_06945, B2M23_15770, B2M23_15775.
(8) D-Erythrose 4-phosphate + Glycerone phosphate => Sedoheptulose 1,7-bisphosphate. Sedoheptulose 1,7-bisphosphate <=> Glycerone phosphate + D-Erythrose 4-phosphate (R01829, EC 4.1.2.13). Catalysed by fructose-bisphosphate aldolase, class I: B2M23_09055; fructose-bisphosphate aldolase, class II: B2M23_06955, B2M23_09815, B2M23_11525, B2M23_20640.
(9) From the product of step 7: D-Erythrose 4-phosphate + D-Fructose 6-phosphate => Sedoheptulose 7-phosphate + D-Glyceraldehyde 3-phosphate. Sedoheptulose 7-phosphate + D-Glyceraldehyde 3-phosphate <=> D-Erythrose 4-phosphate + D-Fructose 6-phosphate (R08575, EC 2.2.1.2). Catalysed by transaldolase: B2M23_08305.
(10) From the product of step 8: Sedoheptulose 1,7-bisphosphate => Sedoheptulose 7-phosphate. Reaction R01845. No gene is listed for this step.
(11) Sedoheptulose 7-phosphate + D-Glyceraldehyde 3-phosphate <=> D-Ribose 5-phosphate + D-Xylulose 5-phosphate (R01641, EC 2.2.1.1). Catalysed by transketolase: B2M23_06030, B2M23_06035, B2M23_06940, B2M23_06945, B2M23_15770, B2M23_15775.
(12) D-Ribose 5-phosphate <=> D-Ribulose 5-phosphate (R01056, EC 5.3.1.6). Catalysed by ribose 5-phosphate isomerase B: B2M23_01950.
(13) From the product of step 11: D-Xylulose 5-phosphate => D-Ribulose 5-phosphate. D-Ribulose 5-phosphate <=> D-Xylulose 5-phosphate (R01529, EC 5.1.3.1). Catalysed by ribulose-phosphate 3-epimerase: B2M23_02805, B2M23_03220, B2M23_10965.
(14) D-Ribulose 5-phosphate => D-Ribulose 1,5-bisphosphate. Reaction R01523. No gene is listed for this step.

Further reactions:
* Pyruvate => Phosphoenolpyruvate. ATP + Pyruvate + Orthophosphate <=> AMP + Phosphoenolpyruvate + Diphosphate (R00206, EC 2.7.9.1). Catalysed by pyruvate, orthophosphate dikinase: B2M23_15665.

Other genes on the map:
* B2M23_05950: ribose 5-phosphate isomerase

The pathway described above: Carbon fixation in photosynthetic organisms - Eubacterium limosum
KEGG pathway elim00710
Class: Metabolism > Energy metabolism
